Murein Recycling in Caldanaerobius fijiensis DSM 17918
Subsystem of EMBL GEMs Caldanaerobius fijiensis DSM 17918, a genome-scale metabolic model of Caldanaerobius fijiensis DSM 17918. It holds 5 reactions and 5 genes.
The model file names no subsystems; reactions are grouped by the subsystem or pathway that their identifiers have in BiGG, VMH, KEGG or MetaCyc, so a group may be only a fragment of its pathway.

reaction | equation | compartment | EC | gene rule | PMID
MDDEP4pp: Murein D,D-endopeptidase (murein4px4px4p) (periplasm) | H2O + Three disacharide linked murein units (tetrapeptide crosslinked tetrapeptide (A2pm->D-ala) & tetrapeptide corsslinked tetrapeptide (A2pm->D-ala)) (middle of chain) → Three disacharide linked murein units (tetrapeptide crosslinked tetrapeptide (A2pm->D-ala), one uncrosslinked tetrapaptide) (middle of chain) | periplasm | - | - | -
MLTGY4pp: Murein lytic transglycosylase (murein4px4p4p) (periplasm) | Three disacharide linked murein units (tetrapeptide crosslinked tetrapeptide (A2pm->D-ala), one uncrosslinked tetrapaptide) (middle of chain) → N-Acetyl-D-glucosamine(anhydrous)N-Acetylmuramyl-tetrapeptide + Two disacharide linked murein units, tetrapeptide corsslinked tetrapeptide (A2pm->D-ala) (middle of chain) | periplasm | - | WP_073341730.1 or WP_073344525.1 or WP_073344694.1 | -
AGM4PApp: N-Acetyl-D-glucosamine(anhydrous)N-Acetylmuramyl-tetrapeptide amidase (periplasm) | N-Acetyl-D-glucosamine(anhydrous)N-Acetylmuramyl-tetrapeptide + H2O → L-alanine-D-glutamate-meso-2,6-diaminoheptanedioate-D-alanine + N-Acetyl-D-glucosamine(anhydrous)N-Acetylmuramic acid | periplasm | - | WP_073344034.1 or WP_084111176.1 | -
MDDEP1pp: Murein D,D-endopeptidase (murein4px4p) (periplasm) | H2O + Two disacharide linked murein units, tetrapeptide corsslinked tetrapeptide (A2pm->D-ala) (middle of chain) → Two linked disacharide tetrapeptide murein units (uncrosslinked, middle of chain) | periplasm | - | - | -
MLTGY1pp: Murein lytic transglycosylase (murein4p4p) (periplasm) | Two linked disacharide tetrapeptide murein units (uncrosslinked, middle of chain) → 2 N-Acetyl-D-glucosamine(anhydrous)N-Acetylmuramyl-tetrapeptide | periplasm | - | WP_073341730.1 or WP_073344525.1 or WP_073344694.1 | -